Organism: Ostreococcus lucimarinus CCE9901. Proteins placed by automatic annotation (unreviewed entries).

Sub-pathway: lanosterol from farnesyl diphosphate
Step 2 of 3: squalene monooxygenase (EC 1.14.14.17). Genes: OSTLU_88065 (A4S1Q6)
  squalene + reduced [NADPH--hemoprotein reductase] + O2 = (S)-2,3-epoxysqualene + oxidized [NADPH--hemoprotein reductase] + H2O + H(+) [RHEA:25282]

Pathway: lanosterol biosynthesis (terpene metabolism) in Ostreococcus lucimarinus CCE9901.
